One subsystem of EMBL GEMs Pseudohongiella acticola KCTC 42131, a genome-scale metabolic model of Pseudohongiella acticola KCTC 42131: 10 reactions and 2 genes.
The model file names no subsystems; reactions are grouped by the subsystem or pathway that their identifiers have in BiGG, VMH, KEGG or MetaCyc, so a group may be only a fragment of its pathway.

reaction | equation | compartment | EC | gene rule | PMID
FASm220 | 3 H+ + (S)-Methylmalonyl-CoA + 2 NADPH + Arachidic acid => CO2 + CoA + H2O + 2 NADP+ + Methyl behenic acid | cytosol | - | WP_070118888.1 | -
FASm240 | 3 H+ + (S)-Methylmalonyl-CoA + 2 NADPH + Methyl behenic acid => CO2 + CoA + H2O + 2 NADP+ + Dimethyl lignoceric acid | cytosol | - | WP_070118888.1 | -
FASm260 | 3 H+ + (S)-Methylmalonyl-CoA + 2 NADPH + Dimethyl lignoceric acid => CO2 + CoA + H2O + 2 NADP+ + Tri-methyl hexacosanoate | cytosol | - | WP_070118888.1 | -
FASm280 | 3 H+ + (S)-Methylmalonyl-CoA + 2 NADPH + Tri-methyl hexacosanoate => CO2 + CoA + H2O + 2 NADP+ + Tetra-methyl octacosanoate | cytosol | - | WP_070118888.1 | -
PDIMAS | 2 H+ + 2 Tetra-methyl octacosanoate + Phthiocerol A => 2 H2O + Phthiocerol dimycocerosate A (Mtb) | cytosol | - | WP_070115680.1 | -
ARACHTA | Acyl carrier protein + Arachidyl coenzyme A <=> CoA + Eicosanoyl-ACP (n-C20:0) | cytosol | - | - | -
PREPTHS | 14 H+ + 2 Malonyl-CoA + 2 (S)-Methylmalonyl-CoA + 10 NADPH + Eicosanoyl-ACP (n-C20:0) => 2 CO2 + 4 CoA + 5 H2O + 10 NADP+ + Phthiocerol precursor bound ACP | cytosol | - | - | -
PREPHACPH | H2O + Phthiocerol precursor bound ACP => Acyl carrier protein + H+ + Phthiocerol precursor | cytosol | - | - | -
PHTHDLS | H+ + Phthiocerol precursor => CO2 + Phthiodolone | cytosol | - | - | -
PHTHS | S-Adenosyl-L-methionine + NADPH + Phthiodolone => S-Adenosyl-L-homocysteine + NADP+ + Phthiocerol A | cytosol | - | - | -

Subsystem: Membrane Metabolism